# Folate biosynthesis - Stieleria bergensis SV_7m_r
KEGG pathway sber00790
Organism: Stieleria bergensis SV_7m_r (Prokaryotes > Bacteria > Planctomycetota > Pirellulales)
Projected from a reference pathway through KEGG orthologs, so not all of it need apply to this organism.
Only part of this genome's gene assignments is listed here.
Class: Metabolism > Metabolism of cofactors and vitamins

[Reactions]
GTP => 2,5-Diamino-6-(5-phospho-D-ribosylamino)pyrimidin-4(3H)-one. GTP + 4 H2O <=> Formate + 2,5-Diamino-6-(5-phospho-D-ribosylamino)pyrimidin-4(3H)-one + 2 Orthophosphate (R00425, EC 3.5.4.25). Catalysed by 3,4-dihydroxy 2-butanone 4-phosphate synthase / GTP cyclohydrolase II: ribBA (SV7mr_03860).
7-Carboxy-7-carbaguanine => 7-Cyano-7-carbaguanine. 2 ATP + Ammonia + 7-Carboxy-7-carbaguanine <=> 2 AMP + 2 Diphosphate + 7-Cyano-7-carbaguanine (R09978, EC 6.3.4.20). Catalysed by 7-cyano-7-deazaguanine synthase: queC (SV7mr_09040).

[Modules complete in this genome]
PreQ1 biosynthesis, GTP => 7-Aminomethyl-7-deazaguanine (M00988)
